Acetyl-CoA biosynthesis in Kribbella albertanoniae

Class: Metabolic intermediate biosynthesis. Proteins placed by automatic annotation (unreviewed entries).

Sub-pathway: acetyl-CoA from acetate
Step 1 of 2: acetate kinase (EC 2.7.2.1). Genes: ackA (E1261_08290, A0A4R4QAX6)
  acetate + ATP = acetyl phosphate + ADP [RHEA:11352]
